A KEGG organism pathway
Organism: Burkholderia aenigmatica (Prokaryotes > Bacteria > Betaproteobacteria > Burkholderia)
Genes are placed on KEGG's reference pathway by orthology. The organism may not use every step.

Reaction sequence 1 (genes listed for only part of it)
1) CO2 + D-Ribulose 1,5-bisphosphate => 3-Phospho-D-glycerate. Reaction R00024. No gene is listed for this step.
2) 3-Phospho-D-glycerate => 3-Phospho-D-glyceroyl phosphate. ATP + 3-Phospho-D-glycerate <=> ADP + 3-Phospho-D-glyceroyl phosphate (R01512, EC 2.7.2.3). Catalysed by phosphoglycerate kinase: L3V59_15095.
3) 3-Phospho-D-glyceroyl phosphate => D-Glyceraldehyde 3-phosphate. D-Glyceraldehyde 3-phosphate + Orthophosphate + NAD+ <=> 3-Phospho-D-glyceroyl phosphate + NADH + H+ (R01061, EC 1.2.1.12). Catalysed by glyceraldehyde 3-phosphate dehydrogenase (phosphorylating): gap (L3V59_03015).
4) D-Glyceraldehyde 3-phosphate <=> Glycerone phosphate (R01015, EC 5.3.1.1). Catalysed by triosephosphate isomerase (TIM): tpiA (L3V59_13200).
5) D-Glyceraldehyde 3-phosphate + Glycerone phosphate => D-Fructose 1,6-bisphosphate. D-Fructose 1,6-bisphosphate <=> Glycerone phosphate + D-Glyceraldehyde 3-phosphate (R01068, EC 4.1.2.13). Catalysed by fructose-bisphosphate aldolase, class I: L3V59_26225; fructose-bisphosphate aldolase, class II: fba (L3V59_15085).
6) D-Fructose 1,6-bisphosphate => D-Fructose 6-phosphate. D-Fructose 1,6-bisphosphate + H2O <=> D-Fructose 6-phosphate + Orthophosphate (R00762, EC 3.1.3.11). Catalysed by fructose-1,6-bisphosphatase I: L3V59_05025.
7) D-Fructose 6-phosphate + D-Glyceraldehyde 3-phosphate <=> D-Erythrose 4-phosphate + D-Xylulose 5-phosphate (R01067, EC 2.2.1.1). Catalysed by transketolase: tkt (L3V59_03010).
8) D-Erythrose 4-phosphate + Glycerone phosphate => Sedoheptulose 1,7-bisphosphate. Sedoheptulose 1,7-bisphosphate <=> Glycerone phosphate + D-Erythrose 4-phosphate (R01829, EC 4.1.2.13). Catalysed by fructose-bisphosphate aldolase, class I: L3V59_26225; fructose-bisphosphate aldolase, class II: fba.
9) From the product of step 7: D-Erythrose 4-phosphate + D-Fructose 6-phosphate => Sedoheptulose 7-phosphate + D-Glyceraldehyde 3-phosphate. Sedoheptulose 7-phosphate + D-Glyceraldehyde 3-phosphate <=> D-Erythrose 4-phosphate + D-Fructose 6-phosphate (R08575, EC 2.2.1.2). Catalysed by transaldolase: tal (L3V59_13660).
10) From the product of step 8: Sedoheptulose 1,7-bisphosphate => Sedoheptulose 7-phosphate. Reaction R01845. No gene is listed for this step.
11) Sedoheptulose 7-phosphate + D-Glyceraldehyde 3-phosphate <=> D-Ribose 5-phosphate + D-Xylulose 5-phosphate (R01641, EC 2.2.1.1). Catalysed by transketolase: tkt.
12) D-Ribose 5-phosphate <=> D-Ribulose 5-phosphate (R01056, EC 5.3.1.6). Catalysed by ribose 5-phosphate isomerase A: rpiA (L3V59_08455).
13) From the product of step 11: D-Xylulose 5-phosphate => D-Ribulose 5-phosphate. D-Ribulose 5-phosphate <=> D-Xylulose 5-phosphate (R01529, EC 5.1.3.1). Catalysed by ribulose-phosphate 3-epimerase: rpe (L3V59_02470).
14) D-Ribulose 5-phosphate => D-Ribulose 1,5-bisphosphate. Reaction R01523. No gene is listed for this step.

Further reactions
Oxaloacetate => (S)-Malate. (S)-Malate + NAD+ <=> Oxaloacetate + NADH + H+ (R00342, EC 1.1.1.37). Catalysed by malate dehydrogenase: L3V59_34625.
(S)-Malate <=> Pyruvate + CO2. (S)-Malate + NADP+ <=> Pyruvate + CO2 + NADPH + H+ (R00216, EC 1.1.1.40). Catalysed by malate dehydrogenase (oxaloacetate-decarboxylating)(NADP+): L3V59_31980, L3V59_01250, L3V59_02965.

The pathway described above: Carbon fixation in photosynthetic organisms - Burkholderia aenigmatica
KEGG pathway baen00710
Class: Metabolism > Energy metabolism
